Phvul.001G258700 targets
Phaseolus vulgaris, PlantRegMap

Method: promoter scan with the factor's binding motif, no further support

Genes with the motif in their promoter (76):
Phvul.002G137700, Phvul.003G181400, Phvul.003G246400, Phvul.007G139200, Phvul.003G133800, Phvul.011G006400, Phvul.009G060400, Phvul.009G092700, Phvul.004G051800, Phvul.002G150200, Phvul.004G051300, Phvul.007G227900, Phvul.002G086900, Phvul.008G271700, Phvul.003G145900, Phvul.008G243900, Phvul.009G056800, Phvul.006G059800, Phvul.002G013000, Phvul.005G089800, Phvul.006G173400, Phvul.007G261300, Phvul.003G270800, Phvul.009G254900, Phvul.007G238600,
Phvul.002G207500, Phvul.001G115200, Phvul.003G136500, Phvul.002G034600, Phvul.010G080000, Phvul.007G082100, Phvul.007G158100, Phvul.011G002900, Phvul.007G081300, Phvul.002G061400, Phvul.004G051400, Phvul.010G146400, Phvul.008G176400, Phvul.006G162700, Phvul.005G184500, Phvul.011G031200, Phvul.002G233900, Phvul.011G077900, Phvul.009G230500, Phvul.007G145900, Phvul.002G100000, Phvul.009G226500, Phvul.006G111100, Phvul.007G268800, Phvul.007G066200,
Phvul.005G081300, Phvul.004G022600, Phvul.003G197000, Phvul.003G177700, Phvul.005G149200, Phvul.003G140000, Phvul.011G107800, Phvul.004G051500, Phvul.002G025700, Phvul.007G117100, Phvul.006G189000, Phvul.002G176300, Phvul.003G268200, Phvul.002G054800, Phvul.007G080900, Phvul.006G158300, Phvul.003G217500, Phvul.007G246600, Phvul.006G023400, Phvul.005G126800, Phvul.008G006900, Phvul.009G250000, Phvul.007G039100, Phvul.010G124100, Phvul.005G184400,
Phvul.005G116200
